7-cyano-7-deazaguanine biosynthesis in Neisseria arctica

Class: Purine metabolism. Proteins placed by automatic annotation (unreviewed entries).

Member: 6-carboxytetrahydropterin synthase (EC 4.1.2.50). Genes: PL75_11205 (A0A0J0YP36), PL75_05420 (A0A0J0YS71)
  7,8-dihydroneopterin 3'-triphosphate + H2O = 6-carboxy-5,6,7,8-tetrahydropterin + triphosphate + acetaldehyde + 2 H(+) [RHEA:27966]
Member: 7-carboxy-7-deazaguanine synthase (EC 4.3.99.3). Genes: queE (PL75_05425, A0A0J0YS30)
  6-carboxy-5,6,7,8-tetrahydropterin + H(+) = 7-carboxy-7-carbaguanine + NH4(+) [RHEA:27974]
Member: 7-cyano-7-deazaguanine synthase (EC 6.3.4.20). Genes: queC (PL75_05415, A0A0J0YS37)
  7-carboxy-7-carbaguanine + NH4(+) + 2 ATP = 7-cyano-7-carbaguanine + 2 AMP + 2 diphosphate + 2 H(+) [RHEA:27982]
